Organism: Erysiphe pulchra. Proteins placed by automatic annotation (unreviewed entries).

Sub-pathway: 5-aminolevulinate from glycine
Step 1 of 1: 5-aminolevulinate synthase (EC 2.3.1.37). Genes: EPUL_002888 (A0A2S4PZ87)
  succinyl-CoA + glycine + H(+) = 5-aminolevulinate + CO2 + CoA [RHEA:12921]

Sub-pathway: coproporphyrinogen-III from 5-aminolevulinate
Step 1 of 4: porphobilinogen synthase (EC 4.2.1.24). Genes: EPUL_006069 (A0A2S4PM22)
  2 5-aminolevulinate = porphobilinogen + 2 H2O + H(+) [RHEA:24064]
Step 3 of 4: uroporphyrinogen-III synthase (EC 4.2.1.75). Genes: EPUL_005837 (A0A2S4PIA4)
  hydroxymethylbilane = uroporphyrinogen III + H2O [RHEA:18965]
Step 4 of 4: uroporphyrinogen decarboxylase (EC 4.1.1.37). Genes: EPUL_002934 (A0A2S4PTB3)
  uroporphyrinogen III + 4 H(+) = coproporphyrinogen III + 4 CO2 [RHEA:19865]
  uroporphyrinogen I + 4 H(+) = coproporphyrinogen I + 4 CO2 [RHEA:31239]

Sub-pathway: protoporphyrin-IX from protoporphyrinogen-IX
Step 1 of 1: protoporphyrinogen oxidase (EC 1.3.3.4). Genes: EPUL_000687 (A0A2S4Q0K8)
  protoporphyrinogen IX + 3 O2 = protoporphyrin IX + 3 H2O2 [RHEA:25576]

Not placed at a step:
Other members. Genes: EPUL_006267 (A0A2S4PJZ9), EPUL_004732 (A0A2S4PM79), EPUL_002169 (A0A2S4PXZ8)

Pathway: protoporphyrin-IX biosynthesis (porphyrin-containing compound metabolism) in Erysiphe pulchra.
